Organism: Homo sapiens

Components:
NR0B2 (Nuclear receptor subfamily 0 group B member 2, UniProt Q15466)
ERO1B (ERO1-like protein beta, UniProt Q86YB8)
ERO1A (ERO1-like protein alpha, UniProt Q96HE7)
CPB2 (Carboxypeptidase B2, UniProt Q96IY4)
ZNF641 (Zinc finger protein 641, UniProt Q96N77)
LXN (Latexin, UniProt Q9BS40)

hu.MAP: huMAP3_10211.1
Evidence: machine learning method evidence used in automatic assertion (ECO:0008004)

Complex: Predicted complex CPB2-ERO1A-ERO1B-LXN and others
Complex Portal accession: CPX-22007